CD38
Organism: Sus scrofa

Ligands in cell-cell communication lists:
- PECAM1 (Platelet endothelial cell adhesion molecule): listed by ConnectomeDB2025; inferred from the human pair; PMID 9551996